Biotin metabolism - Paraburkholderia caledonica
KEGG pathway pcj00780
Organism: Paraburkholderia caledonica (Prokaryotes > Bacteria > Betaproteobacteria > Paraburkholderia)
The steps and any description are KEGG's general ones. This genome's genes are matched to them by orthology.
Only part of this genome's gene assignments is listed here.
Class: Metabolism > Metabolism of cofactors and vitamins

Biotin biosynthesis, pimeloyl-ACP/CoA => biotin (module M00123, complete in this genome)
(1) Pimeloyl-[acyl-carrier protein] => 8-Amino-7-oxononanoate. Pimeloyl-[acyl-carrier protein] + L-Alanine <=> 8-Amino-7-oxononanoate + Acyl-carrier protein + CO2 (R10124, EC 2.3.1.47). Catalysed by 8-amino-7-oxononanoate synthase: bioF (CUJ87_01000).
(2) New starting compound: Pimeloyl-CoA => 8-Amino-7-oxononanoate. Pimeloyl-CoA + L-Alanine <=> 8-Amino-7-oxononanoate + CoA + CO2 (R03210, EC 2.3.1.47). Catalysed by 8-amino-7-oxononanoate synthase: bioF.
(3) 8-Amino-7-oxononanoate => 7,8-Diaminononanoate. S-Adenosyl-L-methionine + 8-Amino-7-oxononanoate <=> S-Adenosyl-4-methylthio-2-oxobutanoate + 7,8-Diaminononanoate (R03231, EC 2.6.1.62). Catalysed by adenosylmethionine---8-amino-7-oxononanoate aminotransferase: CUJ87_01005.
(4) 7,8-Diaminononanoate => Dethiobiotin. ATP + 7,8-Diaminononanoate + CO2 <=> ADP + Orthophosphate + Dethiobiotin (R03182, EC 6.3.3.3). Catalysed by dethiobiotin synthetase: bioD (CUJ87_00995).
(5) Dethiobiotin => Biotin. Dethiobiotin + Sulfur donor + 2 S-Adenosyl-L-methionine + 2 e- + 2 H+ <=> Biotin + 2 L-Methionine + 2 5'-Deoxyadenosine (R01078, EC 2.8.1.6). Catalysed by biotin synthase: bioB (CUJ87_00990).

Pimeloyl-ACP biosynthesis, BioC-BioH pathway, malonyl-ACP => pimeloyl-ACP (module M00572, partly present)
(1) Malonyl-[acyl-carrier protein] => Malonyl-[acp] methyl ester. S-Adenosyl-L-methionine + Malonyl-[acyl-carrier protein] <=> S-Adenosyl-L-homocysteine + Malonyl-[acp] methyl ester (R09543, EC 2.1.1.197). Catalysed by malonyl-CoA O-methyltransferase: CUJ87_01420.
(2) Malonyl-[acp] methyl ester => 3-Ketoglutaryl-[acp] methyl ester. Malonyl-[acp] methyl ester + Malonyl-[acyl-carrier protein] <=> 3-Ketoglutaryl-[acp] methyl ester + CO2 + Acyl-carrier protein (R10115, EC 2.3.1.179, 2.3.1.41). Catalysed by 3-oxoacyl-[acyl-carrier-protein] synthase I: CUJ87_13090, CUJ87_13110; 3-oxoacyl-[acyl-carrier-protein] synthase II: fabF (CUJ87_12415), CUJ87_13095.
(3) 3-Ketoglutaryl-[acp] methyl ester => 3-Hydroxyglutaryl-[acp] methyl ester. 3-Ketoglutaryl-[acp] methyl ester + NADPH + H+ <=> 3-Hydroxyglutaryl-[acp] methyl ester + NADP+ (R10116, EC 1.1.1.100). Catalysed by 3-oxoacyl-[acyl-carrier protein] reductase: fabG (CUJ87_04375), CUJ87_06470, CUJ87_06655, CUJ87_08640, CUJ87_09565, CUJ87_10340, CUJ87_11575, fabG (CUJ87_12425), CUJ87_13100, CUJ87_20515, CUJ87_22300, CUJ87_26030, CUJ87_27355, CUJ87_27360.
(4) 3-Hydroxyglutaryl-[acp] methyl ester => Enoylglutaryl-[acp] methyl ester. 3-Hydroxyglutaryl-[acp] methyl ester <=> Enoylglutaryl-[acp] methyl ester + H2O (R10117, EC 4.2.1.59). Catalysed by 3-hydroxyacyl-[acyl-carrier-protein] dehydratase: fabZ (CUJ87_06355).
(5) Enoylglutaryl-[acp] methyl ester => Glutaryl-[acp] methyl ester. Enoylglutaryl-[acp] methyl ester + NADPH + H+ <=> Glutaryl-[acp] methyl ester + NADP+ (R10118, EC 1.3.1.10). Catalysed by enoyl-[acyl-carrier protein] reductase I: CUJ87_24645.
(6) Glutaryl-[acp] methyl ester => 3-Ketopimeloyl-[acp] methyl ester. Glutaryl-[acp] methyl ester + Malonyl-[acyl-carrier protein] <=> 3-Ketopimeloyl-[acp] methyl ester + CO2 + Acyl-carrier protein (R10119, EC 2.3.1.179, 2.3.1.41). Catalysed by 3-oxoacyl-[acyl-carrier-protein] synthase I: CUJ87_13090, CUJ87_13110; 3-oxoacyl-[acyl-carrier-protein] synthase II: fabF, CUJ87_13095.
(7) 3-Ketopimeloyl-[acp] methyl ester => 3-Hydroxypimeloyl-[acp] methyl ester. 3-Ketopimeloyl-[acp] methyl ester + NADPH + H+ <=> 3-Hydroxypimeloyl-[acp] methyl ester + NADP+ (R10120, EC 1.1.1.100). Catalysed by 3-oxoacyl-[acyl-carrier protein] reductase: fabG, CUJ87_06470, CUJ87_06655, CUJ87_08640, CUJ87_09565, CUJ87_10340, CUJ87_11575, CUJ87_13100, CUJ87_20515, CUJ87_22300, CUJ87_26030, CUJ87_27355, CUJ87_27360.
(8) 3-Hydroxypimeloyl-[acp] methyl ester => Enoylpimeloyl-[acp] methyl ester. 3-Hydroxypimeloyl-[acp] methyl ester <=> Enoylpimeloyl-[acp] methyl ester + H2O (R10121, EC 4.2.1.59). Catalysed by 3-hydroxyacyl-[acyl-carrier-protein] dehydratase: fabZ.
(9) Enoylpimeloyl-[acp] methyl ester => Pimeloyl-[acyl-carrier protein] methyl ester. Enoylpimeloyl-[acp] methyl ester + NADPH + H+ <=> Pimeloyl-[acyl-carrier protein] methyl ester + NADP+ (R10122, EC 1.3.1.10). Catalysed by enoyl-[acyl-carrier protein] reductase I: CUJ87_24645.
(10) Pimeloyl-[acyl-carrier protein] methyl ester => Pimeloyl-[acyl-carrier protein]. Reaction R09725.

Further reactions
* 8-Amino-7-(carboxyamino)nonanoate => Dethiobiotin. 8-Amino-7-(carboxyamino)nonanoate + ATP <=> Dethiobiotin + ADP + Orthophosphate (R12934, EC 6.3.3.3). Catalysed by dethiobiotin synthetase: bioD.
* Biotin => Biotinyl-5'-AMP. ATP + Biotin <=> Diphosphate + Biotinyl-5'-AMP (R01074, EC 6.3.4.15). Catalysed by BirA family transcriptional regulator, biotin operon repressor / biotin---[acetyl-CoA-carboxylase] ligase: CUJ87_01185.
* Biotinyl-5'-AMP => Holo-[carboxylase]. Biotinyl-5'-AMP + Apo-[carboxylase] <=> AMP + Holo-[carboxylase] (R05145, EC 6.3.4.15). Catalysed by BirA family transcriptional regulator, biotin operon repressor / biotin---[acetyl-CoA-carboxylase] ligase: CUJ87_01185.

Modules complete in this genome
* Biotin biosynthesis, pimeloyl-ACP/CoA => biotin (M00123)
